RNA processing > pre-mRNA splicing > spliceosome assembly and disassembly > Intron-Lariat Spliceosome (ILS) complex > component ILP1
Capsicum annuum, MapMan bin assignment (PLAZA 5.0)

Identifier: 16.2.7.3.1
Parent bin: RNA processing > pre-mRNA splicing > spliceosome assembly and disassembly > Intron-Lariat Spliceosome (ILS) complex

Genes assigned to this bin (1):
- CAN.G184.89
